Purine nucleoside salvage in Methanosarcina barkeri 3

Class: Purine metabolism. Proteins placed by automatic annotation (unreviewed entries).

Member: S-methyl-5'-thioinosine phosphorylase (EC 2.4.2.44). Genes: MSBR3_1189 (A0A0E3SL37)
  S-methyl-5'-thioinosine + phosphate = 5-(methylsulfanyl)-alpha-D-ribose 1-phosphate + hypoxanthine [RHEA:30643]
